One subsystem of EMBL GEMs Aestuariivita atlantica 22II S11 z3, a genome-scale metabolic model of Aestuariivita atlantica 22II S11 z3: 4 reactions and 3 genes.
The model file names no subsystems; reactions are grouped by the subsystem or pathway that their identifiers have in BiGG, VMH, KEGG or MetaCyc, so a group may be only a fragment of its pathway.

reaction | equation | compartment | EC | gene rule | PMID
R R  butanediol dehydrogenase | NAD+ + R R 2 3 Butanediol <-> H+ + NADH + R Acetoin | cytosol | 1.1.1.4 | WP_050531547.1 | -
Butyrate kinase | ATP + Butyrate (n-C4:0) -> ADP + Butanoyl phosphate | cytosol | 2.7.2.7 | - | -
Phosphate butyryltransferase | Butanoyl-CoA + Phosphate <-> CoA + Butanoyl phosphate | cytosol | 2.3.1.19 | WP_050529554.1 | -
HCO3 equilibration reaction | CO2 + H2O <-> H+ + Bicarbonate | cytosol | 4.2.1.1 | WP_050531278.1 (can also be spontaneous) | -

Subsystem: Butanoate metabolism